UDP-alpha-D-glucuronate biosynthesis in Flavobacterium aquatile LMG 4008 = ATCC 11947

Class: Nucleotide-sugar biosynthesis. Proteins placed by automatic annotation (unreviewed entries).

Sub-pathway: UDP-alpha-D-glucuronate from UDP-alpha-D-glucose
Step 1 of 1: UDP-glucose 6-dehydrogenase (EC 1.1.1.22). Genes: LG45_07365 (A0A095U0K5)
  UDP-alpha-D-glucose + 2 NAD(+) + H2O = UDP-alpha-D-glucuronate + 2 NADH + 3 H(+) [RHEA:23596]
